AGORA2 Streptococcus parauberis KRS 02109: Butanoate metabolism
Organism: Streptococcus parauberis KRS 02109
7 reactions and 14 genes.

- Acetoacetyl-CoA + Acetate <=> Acetoacetate + Acetyl-CoA in the cytosol. Acetyl-CoA:acetoacetyl-CoA transferase, reversible (EC 2.8.3.8), encoded by SPJ2_RS09790 and unknown gene. MetaNetX MNXR340.
- (R)-Acetoin + CoA + NAD+ <=> Acetaldehyde + Acetyl-CoA + H+ + NADH in the cytosol. acetoin dehydrogenase complex (EC 2.3.1.190), encoded by SPJ2_RS04290 and SPJ2_RS04295 and SPJ2_RS04305 and SPJ2_RS04300. MetaNetX MNXR9077.
- Acetate + Butanoyl-CoA <=> Acetyl-CoA + Butyrate in the cytosol. Acetyl-CoA:butyrate-CoA transferase, reversible (EC 2.8.3.8), encoded by unknown gene and SPJ2_RS09790. MetaNetX MNXR980.
- (S)-2-Acetolactate + H+ => (R)-Acetoin + CO2 in the cytosol. acetolactate decarboxylase (EC 4.1.1.5), encoded by SPJ2_RS04350 or WP_003107129.1. MetaNetX MNXR79588.
- FAD + glutaryl-CoA(5-) + H+ => crotonoyl-CoA(4-) + CO2 + FADH2 in the cytosol. glutaryl-CoA dehydrogenase (EC 1.3.8.6), encoded by SPJ2_RS04665 or WP_003107923.1. MetaNetX MNXR83034.
- Acetoacetyl-CoA + H+ + NADPH => (S)-3-hydroxybutanoyl-CoA(4-) + NADP+ in the cytosol. acetoacetyl-CoA reductase reversible, encoded by (WP_003107921.1 or SPJ2_RS09800 or SPJ2_RS09815 or WP_003103360.1) or (SPJ2_RS09815 or WP_003103360.1 or WP_003107921.1 or SPJ2_RS09800).
- H2O + NAD+ + Succinic semialdehyde <=> 2 H+ + NADH + Succinate in the cytosol. succinate-semialdehyde dehydrogenase (NAD), reversible (EC 1.2.1.16, 1.2.1.24), encoded by SPJ2_RS04095. MetaNetX MNXR4909.